EMBL GEMs Pontibacter indicus LP100: Glycine and Serine Metabolism
Organism: Pontibacter indicus LP100
7 reactions and 9 genes.
The model file names no subsystems; reactions are grouped by the subsystem or pathway that their identifiers have in BiGG, VMH, KEGG or MetaCyc, so a group may be only a fragment of its pathway.

1. D-serine dehydrogenase (DSERDHr)
   NADP+ + D-Serine <=> 2-Aminomalonate semialdehyde + H+ + NADPH  (cytosol)
   Genes: WP_076669724.1

2. L-serine dehydrogenase (LSERDHr), EC 1.1.1.276
   NADP+ + L-Serine <=> 2-Aminomalonate semialdehyde + H+ + NADPH  (cytosol)
   Genes: WP_076669724.1

3. Glycine hydroxymethyltransferase, reversible (GHMT2r), EC 2.1.2.1
   L-Serine + 5,6,7,8-Tetrahydrofolate <=> Glycine + H2O + 5,10-Methylenetetrahydrofolate  (cytosol)
   Genes: WP_076670184.1

4. Glycine C-acetyltransferase (GLYAT), EC 2.3.1.37
   Acetyl-CoA + Glycine <=> L-2-Amino-3-oxobutanoate + CoA  (cytosol)
   Genes: WP_076666328.1 or WP_076668866.1

5. Phosphoglycerate dehydrogenase (PGCD), EC 1.1.1.95
   3-Phospho-D-glycerate + NAD+ => 3-Phosphohydroxypyruvate + H+ + NADH  (cytosol)
   Genes: WP_076666507.1 or WP_076671972.1

6. Phosphoserine transaminase (PSERT), EC 2.6.1.52
   3-Phosphohydroxypyruvate + L-Glutamate => 2-Oxoglutarate + O-Phospho-L-serine  (cytosol)
   Genes: WP_076669881.1

7. L-serine deaminase (SERD_L), EC 4.3.1.19
   L-Serine => Ammonium + Pyruvate  (cytosol)
   Genes: WP_076666229.1 and WP_076667949.1

Genes: WP_076669724.1, WP_076670184.1, WP_076666328.1, WP_076668866.1, WP_076666507.1, WP_076671972.1, WP_076669881.1, WP_076666229.1, WP_076667949.1